External stimuli response > salinity > SOS (Salt Overly Sensitive) signalling pathway > sodium:proton antiporter (SOS1)
Gossypium hirsutum, MapMan bin assignment (PLAZA 5.0)

Identifier: 26.6.1.2
Parent bin: External stimuli response > salinity > SOS (Salt Overly Sensitive) signalling pathway

Genes assigned to this bin (2):
- Gohir.A03G113800
- Gohir.D02G138100
